A KEGG organism pathway
Organism: Streptomyces ficellus (Prokaryotes > Bacteria > Actinomycetota > Streptomyces)
Derived from the reference map by orthology, which does not show that the pathway is active here.

Reaction sequence 1:
1) Acetyl-CoA + Oxaloacetate <=> Citrate. Citrate + CoA <=> Acetyl-CoA + H2O + Oxaloacetate (R00351, EC 2.3.3.1). Catalysed by citrate synthase: EIZ62_18520, EIZ62_21715.
2) Citrate <=> Isocitrate. Citrate <=> cis-Aconitate + H2O (R01325, EC 4.2.1.3). Catalysed by aconitate hydratase: acnA (EIZ62_06760). Then: Isocitrate <=> cis-Aconitate + H2O (R01900, EC 4.2.1.3). Catalysed by aconitate hydratase: acnA. Alternatively: Citrate <=> Isocitrate (R01324, EC 4.2.1.3). Catalysed by aconitate hydratase: acnA.
3) Isocitrate => 2-Oxoglutarate. Isocitrate + NADP+ <=> Oxalosuccinate + NADPH + H+ (R01899, EC 1.1.1.42). Catalysed by isocitrate dehydrogenase: EIZ62_03745, EIZ62_12445. Then: Oxalosuccinate <=> 2-Oxoglutarate + CO2 (R00268, EC 1.1.1.42). Catalysed by isocitrate dehydrogenase: EIZ62_03745, EIZ62_12445. Alternatively: Isocitrate + NADP+ <=> 2-Oxoglutarate + CO2 + NADPH + H+ (R00267, EC 1.1.1.42). Catalysed by isocitrate dehydrogenase: EIZ62_03745, EIZ62_12445.
4) 2-Oxoglutarate + Enzyme N6-(lipoyl)lysine => [Dihydrolipoyllysine-residue succinyltransferase] S-succinyldihydrolipoyllysine. 2-Oxoglutarate + Thiamin diphosphate <=> 3-Carboxy-1-hydroxypropyl-ThPP + CO2 (R00621, EC 1.2.4.2). Catalysed by multifunctional 2-oxoglutarate metabolism enzyme: EIZ62_10405. Then: 3-Carboxy-1-hydroxypropyl-ThPP + Enzyme N6-(lipoyl)lysine <=> [Dihydrolipoyllysine-residue succinyltransferase] S-succinyldihydrolipoyllysine + Thiamin diphosphate (R03316, EC 1.2.4.2). Catalysed by multifunctional 2-oxoglutarate metabolism enzyme: EIZ62_10405. Alternatively: 2-Oxoglutarate + Enzyme N6-(lipoyl)lysine <=> [Dihydrolipoyllysine-residue succinyltransferase] S-succinyldihydrolipoyllysine + CO2 (R01700, EC 1.2.4.2). Catalysed by multifunctional 2-oxoglutarate metabolism enzyme: EIZ62_10405.
5) [Dihydrolipoyllysine-residue succinyltransferase] S-succinyldihydrolipoyllysine <=> Succinyl-CoA + Enzyme N6-(dihydrolipoyl)lysine. Succinyl-CoA + Enzyme N6-(dihydrolipoyl)lysine <=> CoA + [Dihydrolipoyllysine-residue succinyltransferase] S-succinyldihydrolipoyllysine (R02570, EC 2.3.1.61). Catalysed by multifunctional 2-oxoglutarate metabolism enzyme: EIZ62_10405.
6) Enzyme N6-(dihydrolipoyl)lysine <=> Enzyme N6-(lipoyl)lysine. Enzyme N6-(dihydrolipoyl)lysine + NAD+ <=> Enzyme N6-(lipoyl)lysine + NADH + H+ (R07618, EC 1.8.1.4). Catalysed by dihydrolipoyl dehydrogenase: lpdA (EIZ62_16600), lpdA (EIZ62_24185).
- Alternative to steps 4-5: 2-Oxoglutarate <=> Succinyl-CoA. 2 Reduced ferredoxin + Succinyl-CoA + CO2 + 2 H+ <=> 2 Oxidized ferredoxin + 2-Oxoglutarate + CoA (R01197, EC 1.2.7.11, 1.2.7.3). Catalysed by 2-oxoglutarate/2-oxoacid ferredoxin oxidoreductase subunit alpha: EIZ62_13335; 2-oxoglutarate/2-oxoacid ferredoxin oxidoreductase subunit beta: EIZ62_13340.
7) Succinyl-CoA <=> Succinate. ATP + Succinate + CoA <=> ADP + Orthophosphate + Succinyl-CoA (R00405, EC 6.2.1.5). Catalysed by succinyl-CoA synthetase alpha subunit: sucD (EIZ62_12490); succinyl-CoA synthetase beta subunit: EIZ62_12495.
8) Succinate <=> Fumarate. Quinone + Succinate <=> Hydroquinone + Fumarate (R02164, EC 1.3.5.1). Catalysed by succinate dehydrogenase flavoprotein subunit: EIZ62_03345, EIZ62_11260, EIZ62_12255; succinate dehydrogenase iron-sulfur subunit: EIZ62_03340, EIZ62_11265, EIZ62_12260; succinate dehydrogenase cytochrome b subunit: EIZ62_03350, sdhC (EIZ62_12245); succinate dehydrogenase membrane anchor subunit: EIZ62_12250.
9) Fumarate <=> (S)-Malate. (S)-Malate <=> Fumarate + H2O (R01082, EC 4.2.1.2). Catalysed by fumarate hydratase, class I: EIZ62_11420; fumarate hydratase, class II: EIZ62_11430.
10) (S)-Malate <=> Oxaloacetate. (S)-Malate + NAD+ <=> Oxaloacetate + NADH + H+ (R00342, EC 1.1.1.37). Catalysed by malate dehydrogenase: EIZ62_12435.

Reaction sequence 2:
1) Pyruvate + Thiamin diphosphate => 2-(alpha-Hydroxyethyl)thiamine diphosphate. Pyruvate + Thiamin diphosphate <=> 2-(alpha-Hydroxyethyl)thiamine diphosphate + CO2 (R00014, EC 1.2.4.1). Catalysed by pyruvate dehydrogenase E1 component: aceE (EIZ62_23150), aceE (EIZ62_24170).
2) 2-(alpha-Hydroxyethyl)thiamine diphosphate + Enzyme N6-(lipoyl)lysine <=> [Dihydrolipoyllysine-residue acetyltransferase] S-acetyldihydrolipoyllysine + Thiamin diphosphate (R03270, EC 1.2.4.1). Catalysed by pyruvate dehydrogenase E1 component: aceE.
3) [Dihydrolipoyllysine-residue acetyltransferase] S-acetyldihydrolipoyllysine <=> Acetyl-CoA + Enzyme N6-(dihydrolipoyl)lysine. Acetyl-CoA + Enzyme N6-(dihydrolipoyl)lysine <=> CoA + [Dihydrolipoyllysine-residue acetyltransferase] S-acetyldihydrolipoyllysine (R02569, EC 2.3.1.12). Catalysed by pyruvate dehydrogenase E2 component (dihydrolipoyllysine-residue acetyltransferase): sucB (EIZ62_24180).
- Alternative to steps 1-3: Pyruvate => Acetyl-CoA. Pyruvate + CoA + NAD+ <=> Acetyl-CoA + CO2 + NADH + H+ (R00209, EC 1.2.1.104). Catalysed by pyruvate dehydrogenase E1 component: aceE; dihydrolipoyl dehydrogenase: lpdA; pyruvate dehydrogenase E2 component (dihydrolipoyllysine-residue acetyltransferase): sucB. Alternatively: 2 Reduced ferredoxin + Acetyl-CoA + CO2 + 2 H+ <=> 2 Oxidized ferredoxin + Pyruvate + CoA (R01196, EC 1.2.7.11). Catalysed by 2-oxoglutarate/2-oxoacid ferredoxin oxidoreductase subunit alpha: EIZ62_13335; 2-oxoglutarate/2-oxoacid ferredoxin oxidoreductase subunit beta: EIZ62_13340.
4) Enzyme N6-(dihydrolipoyl)lysine <=> Enzyme N6-(lipoyl)lysine. Reaction R07618 (lpdA), as in step 6 of reaction sequence 1.

Further reactions:
- Oxaloacetate => Phosphoenolpyruvate. GTP + Oxaloacetate <=> GDP + Phosphoenolpyruvate + CO2 (R00431, EC 4.1.1.32). Catalysed by phosphoenolpyruvate carboxykinase (GTP): EIZ62_11740.
- Oxaloacetate => Phosphoenolpyruvate. ITP + Oxaloacetate <=> IDP + Phosphoenolpyruvate + CO2 (R00726, EC 4.1.1.32). Catalysed by phosphoenolpyruvate carboxykinase (GTP): EIZ62_11740.

Compounds on the reference map, across all species:
Pyruvate; Acetyl-CoA; 2-Oxoglutarate; Oxaloacetate; Succinate; Thiamin diphosphate; Phosphoenolpyruvate; Succinyl-CoA; Fumarate; (S)-Malate; Citrate; Isocitrate; cis-Aconitate; 2-(alpha-Hydroxyethyl)thiamine diphosphate; Oxalosuccinate; 3-Carboxy-1-hydroxypropyl-ThPP; Enzyme N6-(lipoyl)lysine; Enzyme N6-(dihydrolipoyl)lysine; [Dihydrolipoyllysine-residue succinyltransferase] S-succinyldihydrolipoyllysine; [Dihydrolipoyllysine-residue acetyltransferase] S-acetyldihydrolipoyllysine

This pathway is Citrate cycle (TCA cycle) - Streptomyces ficellus.
KEGG pathway sfic00020
Class: Metabolism > Carbohydrate metabolism

The citrate cycle (TCA cycle, Krebs cycle) is an important aerobic pathway for the final steps of the oxidation of carbohydrates and fatty acids. The cycle starts with acetyl-CoA, the activated form of acetate, derived from glycolysis and pyruvate oxidation for carbohydrates and from beta oxidation of fatty acids. The two-carbon acetyl group in acetyl-CoA is transferred to the four-carbon compound of oxaloacetate to form the six-carbon compound of citrate. In a series of reactions two carbons in citrate are oxidized to CO2 and the reaction pathway supplies NADH for use in the oxidative phosphorylation and other metabolic processes. The pathway also supplies important precursor metabolites including 2-oxoglutarate. At the end of the cycle the remaining four-carbon part is transformed back to oxaloacetate. According to the genome sequence data, many organisms seem to lack genes for the full cycle, but contain genes for specific segments.

Modules complete in this genome:
- Citrate cycle, first carbon oxidation, oxaloacetate => 2-oxoglutarate (M00010)
- Citrate cycle, second carbon oxidation, 2-oxoglutarate => oxaloacetate (M00011)
- Gluconeogenesis, oxaloacetate => fructose-6P (M00003)
- Citrate cycle (TCA cycle, Krebs cycle) (M00009)
- Pyruvate oxidation, pyruvate => acetyl-CoA (M00307)

Related pathways:
- Glycolysis / Gluconeogenesis; Ascorbate and aldarate metabolism; Fatty acid biosynthesis; Fatty acid degradation; Oxidative phosphorylation; Arginine biosynthesis; Alanine, aspartate and glutamate metabolism; Valine, leucine and isoleucine degradation; Tyrosine metabolism; D-Amino acid metabolism; Glyoxylate and dicarboxylate metabolism
